Transferases: transferring nitrogenous groups (EC 2.6) in the metabolic network seed_Seed272620_3 of Klebsiella pneumoniae subsp. pneumoniae (strain ATCC 700721 / MGH 78578)

- O-Phospho-4-hydroxy-L-threonine:2-oxoglutarate aminotransferase (rxn03445): 2-oxoglutarate + 4-(phosphooxy)-L-threonine <=> (R)-3-hydroxy-2-oxo-4-phosphooxybutanoate + L-glutamate [cytoplasm]. Genes: peg.952. EC 2.6.1.52
- putrescine:2-oxoglutarate aminotransferase (rxn00856): putrescine + 2-oxoglutarate <=> 4-aminobutanal + L-glutamate [cytoplasm]. Genes: peg.3544. EC 2.6.1.29, 2.6.1.82
- N-Succinyl-L-2,6-diaminoheptanedioate:2-oxoglutarate amino-transferase (rxn03087): 2-oxoglutarate + N-succinyl-(2S,6S)-2,6-diaminopimelate <=> (S)-2-succinylamino-6-oxoheptanedioate + L-glutamate [cytoplasm]. Genes: peg.3787. EC 2.6.1.17
- N2-succinyl-L-ornithine:2-oxoglutarate 5-aminotransferase (rxn02944): N(2)-succinyl-L-ornithine + 2-oxoglutarate <=> N-succinyl-L-glutamate 5-semialdehyde + L-glutamate [cytoplasm]. Genes: peg.1496 or peg.1240. EC 2.6.1.81
- L-Serine:pyruvate aminotransferase (rxn00422): L-alanine + 3-hydroxypyruvate <=> pyruvate + L-serine [cytoplasm]. Genes: peg.1773. EC 2.6.1.51
- L-Valine:pyruvate aminotransferase (rxn00904): L-alanine + 3-methyl-2-oxobutanoate <=> L-valine + pyruvate [cytoplasm]. Genes: peg.3977. EC 2.6.1.66
- L-Phenylalanine:2-oxoglutarate aminotransferase (rxn00493): 2-oxoglutarate + L-phenylalanine <=> 3-phenylpyruvate + L-glutamate [cytoplasm]. Genes: peg.1384 or peg.2485 or peg.4459. EC 2.6.1.1, 2.6.1.42, 2.6.1.57, 2.6.1.9
- L-tyrosine:2-oxoglutarate aminotransferase (rxn00527): 2-oxoglutarate + L-tyrosine <=> 3-(4-hydroxyphenyl)pyruvate + L-glutamate [cytoplasm]. Genes: peg.1384 or peg.2485 or peg.4459. EC 2.6.1.1, 2.6.1.5, 2.6.1.57, 2.6.1.9
- L-glutamine:D-fructose-6-phosphate isomerase (deaminating) (rxn00555): beta-D-fructose 6-phosphate + L-glutamine <=> alpha-D-glucosamine 6-phosphate + L-glutamate [cytoplasm]. Genes: (peg.4820 and peg.4821) or peg.4175 or peg.565. EC 2.6.1.16
- L-arogenate:2-oxoglutarate aminotransferase (rxn01270): L-aspartate + prephenate <=> oxaloacetate + L-arogenate [cytoplasm]. Genes: peg.1384 or peg.4459. EC 2.6.1.1, 2.6.1.78
- 4-Hydroxy-L-glutamate:2-oxoglutarate aminotransferase (rxn02339): 4-hydroxy-2-oxoglutarate + L-glutamate <=> 2-oxoglutarate + (4S)-4-hydroxy-L-glutamate [cytoplasm]. Genes: peg.972 or peg.2689 or peg.3420. EC 2.6.1.23
- S-Adenosyl-L-methionine:8-amino-7-oxononanoate aminotransferase (rxn02312): (7R,8S)-7,8-diammoniononanoate + S-adenosyl-4-methylsulfanyl-2-oxobutanoate <=> S-adenosyl-L-methionine + (8S)-8-amino-7-oxononanoate [cytoplasm]. Genes: peg.812. EC 2.6.1.62
- 3-Phosphoserine:2-oxoglutarate aminotransferase (rxn02914): O-phospho-L-serine + 2-oxoglutarate <=> 3-phosphooxypyruvate + L-glutamate [cytoplasm]. Genes: peg.952. EC 2.6.1.52
- L-Isoleucine:2-oxoglutarate aminotransferase (rxn01575): (S)-3-methyl-2-oxopentanoate + L-glutamate <=> L-isoleucine + 2-oxoglutarate [cytoplasm]. Genes: peg.4306. EC 2.6.1.42
- L-Aspartate:2-oxoglutarate aminotransferase (rxn00260): L-aspartate + 2-oxoglutarate <=> oxaloacetate + L-glutamate [cytoplasm]. Genes: peg.972 or peg.2689 or peg.3420. EC 2.6.1.1
- L-Leucine:2-oxoglutarate aminotransferase (rxn00806): L-leucine + 2-oxoglutarate <=> 4-methyl-2-oxopentanoate + L-glutamate [cytoplasm]. Genes: peg.4306. EC 2.6.1.42
- 4-aminobutanoate:2-oxoglutarate aminotransferase (rxn01204): 2-oxoglutarate + 4-aminobutanoate <=> succinate semialdehyde + L-glutamate [cytoplasm]. Genes: peg.254. EC 2.6.1.19
- N2-Acetyl-L-ornithine:2-oxoglutarate aminotransferase (rxn01637): N-acetyl-L-glutamate 5-semialdehyde + L-glutamate <=> 2-oxoglutarate + N(2)-acetyl-L-ornithine [cytoplasm]. Genes: peg.3787. EC 2.6.1.11
- chorismate:L-glutamine aminotransferase (rxn01257): 4-amino-4-deoxychorismate + L-glutamate <=> chorismate + L-glutamine [cytoplasm]. Genes: peg.1278. EC 2.6.1.85
- (2-Aminoethyl)phosphonate:pyruvate aminotransferase (rxn02900): L-alanine + phosphonoacetaldehyde <=> (2-aminoethyl)phosphonate + pyruvate [cytoplasm]. Genes: peg.4105. EC 2.6.1.37
- L-Alanine:glyoxylate aminotransferase (rxn00272): L-alanine + glyoxylate <=> pyruvate + glycine [cytoplasm]. Genes: peg.1773. EC 2.6.1.44
- 5-Amino-2-oxopentanoate:2-oxoglutarate aminotransferase (rxn02320): 2-oxoglutarate + L-histidinol phosphate <=> 3-(imidazol-4-yl)-2-oxopropyl phosphate + L-glutamate [cytoplasm]. Genes: peg.2485. EC 2.6.1.9
- L-Valine:2-oxoglutarate aminotransferase (rxn00903): L-valine + 2-oxoglutarate <=> 3-methyl-2-oxobutanoate + L-glutamate [cytoplasm]. Genes: peg.4306. EC 2.6.1.42
